RNA biosynthesis > RNA polymerase I-dependent transcription > transcription initiation factor (BRP1)
Saccharum spontaneum, MapMan bin assignment (PLAZA 5.0)

Identifier: 15.2.2
Parent bin: RNA biosynthesis > RNA polymerase I-dependent transcription

Genes assigned to this bin (3):
- Sspon.01G0005280-1A
- Sspon.01G0005280-2B
- Sspon.01G0057610-1D
